Organism: Cercopithifilaria johnstoni. Proteins placed by automatic annotation (unreviewed entries).

Member: tetrahydrofolate synthase (EC 6.3.2.17). Genes: CJOHNSTONI_LOCUS4498 (A0A8J2M3K3)
  (6S)-5,6,7,8-tetrahydrofolyl-(gamma-L-Glu)(n) + L-glutamate + ATP = (6S)-5,6,7,8-tetrahydrofolyl-(gamma-L-Glu)(n+1) + ADP + phosphate + H(+) [RHEA:10580]

Pathway: tetrahydrofolylpolyglutamate biosynthesis (cofactor biosynthesis) in Cercopithifilaria johnstoni.
